Protein modification > phosphorylation > TKL protein kinase superfamily > protein kinase (LRR-XII)
Sorghum bicolor, MapMan bin assignment (PLAZA 5.0)

Identifier: 18.4.1.12
Parent bin: Protein modification > phosphorylation > TKL protein kinase superfamily

Genes assigned to this bin (34):
- LOC8076212 (putative leucine-rich repeat receptor-like serine/threonine-protein kinase At2g24130)
- LOC8078161 (brassinosteroid LRR receptor kinase BRI1)
- LOC8075148 (probable LRR receptor-like serine/threonine-protein kinase At3g47570)
- LOC8069398 (probable LRR receptor-like serine/threonine-protein kinase At3g47570)
- LOC8083608 (MDIS1-interacting receptor like kinase 2)
- LOC8079747 (receptor kinase-like protein Xa21)
- LOC110433331 (probable leucine-rich repeat receptor-like protein kinase At1g35710)
- LOC8076059 (receptor kinase-like protein Xa21)
- LOC8069400 (putative receptor-like protein kinase At3g47110)
- LOC8069102 (probable leucine-rich repeat receptor-like protein kinase At1g35710)
- LOC8055990 (putative leucine-rich repeat receptor-like serine/threonine-protein kinase At2g24130)
- Sobic.004G091300
- LOC8070679 (probable leucine-rich repeat receptor-like protein kinase At1g35710)
- LOC8065429 (putative leucine-rich repeat receptor-like serine/threonine-protein kinase At2g24130)
- Sobic.008G175032
- LOC8071680 (probable LRR receptor-like serine/threonine-protein kinase At3g47570)
- LOC110432592 (putative receptor-like protein kinase At3g47110)
- LOC8082069 (receptor kinase-like protein Xa21)
- LOC8058546 (putative receptor-like protein kinase At3g47110)
- LOC8074657 (receptor kinase-like protein Xa21)
- Sobic.008G052500
- LOC8063102 (receptor kinase-like protein Xa21)
- LOC8065393 (probable LRR receptor-like serine/threonine-protein kinase At3g47570)
- LOC8076157 (probable LRR receptor-like serine/threonine-protein kinase At3g47570)
- LOC8065040 (receptor kinase-like protein Xa21)
- LOC8070332 (probable LRR receptor-like serine/threonine-protein kinase At3g47570)
- LOC8082066 (receptor kinase-like protein Xa21)
- LOC8067192 (receptor kinase-like protein Xa21)
- Sobic.005G055900
- LOC8072749 (putative receptor-like protein kinase At3g47110)
- Sobic.008G053000
- Sobic.003G069601
- LOC8084465 (uncharacterized LOC8084465)
- LOC8083103 (probable LRR receptor-like serine/threonine-protein kinase At3g47570)
